Pathway: Riboflavin metabolism - Brachyspira intermedia
KEGG pathway bip00740
Organism: Brachyspira intermedia (Prokaryotes > Bacteria > Spirochaetota > Brachyspira)
Derived from the reference map by orthology, which does not show that the pathway is active here.
Class: Metabolism > Metabolism of cofactors and vitamins

Riboflavin biosynthesis, plants and bacteria, GTP => riboflavin/FMN/FAD (module M00125, partly present):
Step 1: GTP => 2,5-Diamino-6-(5-phospho-D-ribosylamino)pyrimidin-4(3H)-one. GTP + 4 H2O <=> Formate + 2,5-Diamino-6-(5-phospho-D-ribosylamino)pyrimidin-4(3H)-one + 2 Orthophosphate (R00425, EC 3.5.4.25). Catalysed by 3,4-dihydroxy 2-butanone 4-phosphate synthase / GTP cyclohydrolase II: ribAB (Bint_2684).
Step 2: 2,5-Diamino-6-(5-phospho-D-ribosylamino)pyrimidin-4(3H)-one => 5-Amino-6-(5'-phosphoribosylamino)uracil. 2,5-Diamino-6-(5-phospho-D-ribosylamino)pyrimidin-4(3H)-one + H2O <=> 5-Amino-6-(5'-phosphoribosylamino)uracil + Ammonia (R03459, EC 3.5.4.26). Catalysed by diaminohydroxyphosphoribosylaminopyrimidine deaminase / 5-amino-6-(5-phosphoribosylamino)uracil reductase: ribD (Bint_2682).
Step 3: 5-Amino-6-(5'-phosphoribosylamino)uracil => 5-Amino-6-(5'-phospho-D-ribitylamino)uracil. 5-Amino-6-(5'-phospho-D-ribitylamino)uracil + NADP+ <=> 5-Amino-6-(5'-phosphoribosylamino)uracil + NADPH + H+ (R03458, EC 1.1.1.193). Catalysed by diaminohydroxyphosphoribosylaminopyrimidine deaminase / 5-amino-6-(5-phosphoribosylamino)uracil reductase: ribD.
Step 4: 5-Amino-6-(5'-phospho-D-ribitylamino)uracil => 5-Amino-6-(1-D-ribitylamino)uracil. Reaction R07280. No gene is listed for this step.
Step 5: New starting compound: D-Ribulose 5-phosphate => L-3,4-Dihydroxybutan-2-one 4-phosphate. D-Ribulose 5-phosphate <=> L-3,4-Dihydroxybutan-2-one 4-phosphate + Formate (R07281, EC 4.1.99.12). Catalysed by 3,4-dihydroxy 2-butanone 4-phosphate synthase / GTP cyclohydrolase II: ribAB.
Step 6: 5-Amino-6-(1-D-ribitylamino)uracil + L-3,4-Dihydroxybutan-2-one 4-phosphate => 6,7-Dimethyl-8-(D-ribityl)lumazine. 5-Amino-6-(1-D-ribitylamino)uracil + L-3,4-Dihydroxybutan-2-one 4-phosphate <=> 6,7-Dimethyl-8-(D-ribityl)lumazine + 2 H2O + Orthophosphate (R04457, EC 2.5.1.78). Catalysed by 6,7-dimethyl-8-ribityllumazine synthase: ribH (Bint_2687).
Step 7: 6,7-Dimethyl-8-(D-ribityl)lumazine => Riboflavin. 2 6,7-Dimethyl-8-(D-ribityl)lumazine <=> Riboflavin + 5-Amino-6-(1-D-ribitylamino)uracil (R00066, EC 2.5.1.9). Catalysed by riboflavin synthase: Bint_2683.
Step 8: Riboflavin => FMN. ATP + Riboflavin <=> ADP + FMN (R00549, EC 2.7.1.26). Catalysed by riboflavin kinase / FMN adenylyltransferase: ribF (Bint_2118).
Step 9: FMN => FAD. ATP + FMN <=> Diphosphate + FAD (R00161, EC 2.7.7.2). Catalysed by riboflavin kinase / FMN adenylyltransferase: ribF.

Further reactions:
* Prenol => Dimethylallyl phosphate. Prenol + ATP <=> Dimethylallyl phosphate + ADP (R12897, EC 2.7.1.-). Catalysed by hydroxyethylthiazole kinase: thiM (Bint_1865).
